Lipids in Cecembia lonarensis LW9
Subsystem of EMBL GEMs Cecembia lonarensis LW9, a genome-scale metabolic model of Cecembia lonarensis LW9. It holds 7 reactions and 7 genes.
The model file names no subsystems; reactions are grouped by the subsystem or pathway that their identifiers have in BiGG, VMH, KEGG or MetaCyc, so a group may be only a fragment of its pathway.

1. Acetyl CoA C acyltransferase  decanoyl CoA (ACACT5r_1), EC 2.3.1.16
   Acetyl-CoA + Decanoyl CoA <=> 3-Oxododecanoyl-CoA + CoA  (cytosol)
   Genes: WP_009185164.1

2. Acetyl CoA C acyltransferase  dodecanoyl CoA (ACACT6r_1)
   Acetyl-CoA + Dodecanoyl CoA n C120CoA <=> 3-Oxotetradecanoyl-CoA + CoA  (cytosol)
   Genes: WP_009185164.1

3. Acyl CoA dehydrogenase  2 methylbutnoyl CoA (ACOAD20), EC 1.3.99.2
   O2 + 2 2-Methylbutanoyl-CoA => 2 H2O + 2 Trans-2-Methylbut-2-enoyl-CoA  (cytosol)
   Genes: WP_040400457.1 or WP_040400906.1

4. Acyl CoA dehydrogenase  decanoyl CoA (ACOAD4_1), EC 1.1.1, 1.3.99.3
   NAD+ + Decanoyl CoA <=> Trans-Dec-2-enoyl-CoA + H+ + NADH  (cytosol)
   Genes: WP_009186517.1 or WP_040400906.1

5. Acyl CoA dehydrogenase  dodecanoyl CoA (ACOAD5_1)
   NAD+ + Dodecanoyl CoA n C120CoA <=> H+ + NADH + Trans Dodec 2 enoyl CoA  (cytosol)
   Genes: WP_009186517.1 or WP_040400906.1

6. 3 hydroxyacyl CoA dehydrogenase (HACOADr)
   NAD+ + 3-Hydroxy-2-methylpropanoate => H+ + NADH + S Methylmalonate semialdehyde  (cytosol)
   Genes: WP_009185166.1

7. B-ketoacyl synthetase (n-C14:0) (KAS2), EC 2.3.1.41
   Acetyl-CoA + 17 H+ + 6 Malonyl-CoA + 12 NADPH => 6 CO2 + 7 CoA + 5 H2O + 12 NADP+ + Tetradecanoate (n-C14:0)  (cytosol)
   Genes: WP_009183127.1 and WP_009185910.1

Genes: WP_009185164.1, WP_040400457.1, WP_040400906.1, WP_009186517.1, WP_009185166.1, WP_009183127.1, WP_009185910.1